EMBL GEMs Bernardetia litoralis DSM 6794: Exchange and demand reactions
Organism: Bernardetia litoralis DSM 6794
109 reactions.

Boundary reactions, extracellular space, both ways: H2O; H+; 2-Phosphoglycolate; 3,4-Dihydroxybenzoate; L-Leucine; 3-Methylbutanoic acid; 3-Oxoadipate; 4-Hydroxybenzaldehyde; 4-Hydroxy-benzyl alcohol; L-Alanine; Chloride; 5-Methylthio-D-ribose; 4-Aminobutanoate; Acetaldehyde; Acetate; Choline; Phosphate; Ammonium; D-Alanyl-D-alanine; L-Asparagine; D-Alanine; L-Glutamine; L-Arginine; Allantoin; AMP; N-Acetyl-D-glucosamine(anhydrous)N-Acetylmuramic acid; Fe3+; L-Lysine; Ornithine; L-Aspartate; Potassium; L-Proline; Methanol; Butyrate (n-C4:0); Benzoate; Calcium; Citrate; Magnesium; Mn2+; Co2+; Zinc; Formate; Oxalate; CO2; Cu2+; O2; L-Glutamate; Cytidine; Decanoate (n-C10:0); Deoxycytidine; D-Lactate; Ethanolamine; Ethanol; H2; Fe2+; Sn-Glycero-3-phosphoethanolamine; Glycerophosphoglycerol; Galactitol; Reduced glutathione; D-Glucuronate; Glycerol 3-phosphate; D-Glyceraldehyde; Glycine betaine; Glycogen; Glycerol; 4-Amino-4-deoxy-L-arabinose modified core oligosaccharide lipid A (G. metallireducens, variant 2); Oxidized glutathione; Hydrogen peroxide; Hydrogen sulfide; 4-Hydroxyphenylacetate; Hypoxanthine; Hexanoate (n-C6:0); Taurine; Isobutyrate; L-Isoleucine; Myo-Inositol; KDO(2)-lipid IV(A); KDO(2)-lipid (A); L-Lactate; D-Mannose 1-phosphate; D-Mannose 6-phosphate; L-Methionine; Undecaprenyl diphosphate; Nitrous oxide; NMN; Nitrite; N Ribosylnicotinamide C11H15N2O5; Nitrate; Nitric oxide; Uridine; Undecaprenyl diphosphate galactose-rhamnose-mannose-abequose-acetyl; Octanoate (n-C8:0); Propionate (n-C3:0); Pyridoxine; Pyruvate; Sulfate; L-Valine; Spermidine; Sulfite; Sulfur; D-tartrate; Thiamin; Thymidine; Toluene; Thiosulfate; Undecaprenyl phosphate.
Boundary reactions, cytosol, leaves the system: 5'-deoxyribose; Heme O; Lipoate (protein bound).